Organism: Actinomyces glycerinitolerans. Proteins placed by automatic annotation (unreviewed entries).

Other members. Genes: ACGLYG10_1629 (A0A1M4RZL4)

Pathway: methylamine degradation (one-carbon metabolism) in Actinomyces glycerinitolerans.
